# Purine metabolism - Pseudomonas mosselii
KEGG pathway pmol00230
Organism: Pseudomonas mosselii (Prokaryotes > Bacteria > other Gammaproteobacteria > Pseudomonas)
Genes are placed on KEGG's reference pathway by orthology. The organism may not use every step.
Only part of this genome's gene assignments is listed here.
Class: Metabolism > Nucleotide metabolism

De novo purine biosynthesis, PRPP + glutamine => IMP (module M00048, complete in this genome):
Step 1: 5-Phospho-alpha-D-ribose 1-diphosphate + L-Glutamine => 5-Phosphoribosylamine. 5-Phosphoribosylamine + Diphosphate + L-Glutamate <=> L-Glutamine + 5-Phospho-alpha-D-ribose 1-diphosphate + H2O (R01072, EC 2.4.2.14). Catalysed by amidophosphoribosyltransferase: CLJ08_04500.
Step 2: 5-Phosphoribosylamine => 5'-Phosphoribosylglycinamide. ATP + 5-Phosphoribosylamine + Glycine <=> ADP + Orthophosphate + 5'-Phosphoribosylglycinamide (R04144, EC 6.3.4.13). Catalysed by phosphoribosylamine---glycine ligase: CLJ08_09680.
Step 3: 5'-Phosphoribosylglycinamide => 5'-Phosphoribosyl-N-formylglycinamide. 10-Formyltetrahydrofolate + 5'-Phosphoribosylglycinamide <=> Tetrahydrofolate + 5'-Phosphoribosyl-N-formylglycinamide (R04325, EC 2.1.2.2). Catalysed by phosphoribosylglycinamide formyltransferase 1: CLJ08_06280. Alternatively: Formate + ATP + 5'-Phosphoribosylglycinamide <=> ADP + Orthophosphate + 5'-Phosphoribosyl-N-formylglycinamide (R06974, EC 6.3.1.21). Catalysed by phosphoribosylglycinamide formyltransferase 2: purT (CLJ08_18400).
Step 4: 5'-Phosphoribosyl-N-formylglycinamide => 2-(Formamido)-N1-(5'-phosphoribosyl)acetamidine. Reaction R04463.
Step 5: 2-(Formamido)-N1-(5'-phosphoribosyl)acetamidine => Aminoimidazole ribotide. Reaction R04208.
Step 6: Aminoimidazole ribotide => 5-Carboxyamino-1-(5-phospho-D-ribosyl)imidazole. Reaction R07404.
Step 7: 5-Carboxyamino-1-(5-phospho-D-ribosyl)imidazole <=> 1-(5-Phospho-D-ribosyl)-5-amino-4-imidazolecarboxylate (R07405, EC 5.4.99.18). Catalysed by 5-(carboxyamino)imidazole ribonucleotide mutase: purE (CLJ08_13265).
Step 8: 1-(5-Phospho-D-ribosyl)-5-amino-4-imidazolecarboxylate <=> 1-(5'-Phosphoribosyl)-5-amino-4-(N-succinocarboxamide)-imidazole. Reaction R04591.
Step 9: 1-(5'-Phosphoribosyl)-5-amino-4-(N-succinocarboxamide)-imidazole <=> 1-(5'-Phosphoribosyl)-5-amino-4-imidazolecarboxamide. Reaction R04559.
Step 10: 1-(5'-Phosphoribosyl)-5-amino-4-imidazolecarboxamide => 1-(5'-Phosphoribosyl)-5-formamido-4-imidazolecarboxamide. 10-Formyltetrahydrofolate + 1-(5'-Phosphoribosyl)-5-amino-4-imidazolecarboxamide <=> Tetrahydrofolate + 1-(5'-Phosphoribosyl)-5-formamido-4-imidazolecarboxamide (R04560, EC 2.1.2.3). Catalysed by phosphoribosylaminoimidazolecarboxamide formyltransferase / IMP cyclohydrolase: purH (CLJ08_09675).
Step 11: 1-(5'-Phosphoribosyl)-5-formamido-4-imidazolecarboxamide <=> IMP. IMP + H2O <=> 1-(5'-Phosphoribosyl)-5-formamido-4-imidazolecarboxamide (R01127, EC 3.5.4.10). Catalysed by phosphoribosylaminoimidazolecarboxamide formyltransferase / IMP cyclohydrolase: purH.

Deoxyribonucleotide biosynthesis, ADP/GDP/CDP/UDP => dATP/dGTP/dCTP/dUTP (module M00053, complete in this genome):
Step 1: ADP => dADP. dADP + Thioredoxin disulfide + H2O <=> Thioredoxin + ADP (R02017, EC 1.17.4.1). Catalysed by ribonucleoside-diphosphate reductase alpha chain: CLJ08_06430; ribonucleoside-diphosphate reductase beta chain: CLJ08_06435.
Step 2: dADP <=> dATP. ATP + dADP <=> ADP + dATP (R01137, EC 2.7.4.6). Catalysed by nucleoside-diphosphate kinase: CLJ08_08265.
Step 3: New starting compound: GDP => dGDP. dGDP + Thioredoxin disulfide + H2O <=> GDP + Thioredoxin (R02019, EC 1.17.4.1). Catalysed by ribonucleoside-diphosphate reductase alpha chain: CLJ08_06430; ribonucleoside-diphosphate reductase beta chain: CLJ08_06435.
Step 4: dGDP <=> dGTP. ATP + dGDP <=> ADP + dGTP (R01857, EC 2.7.4.6). Catalysed by nucleoside-diphosphate kinase: CLJ08_08265.
Step 5: New starting compound: CDP => dCDP. dCDP + Thioredoxin disulfide + H2O <=> Thioredoxin + CDP (R02024, EC 1.17.4.1). Catalysed by ribonucleoside-diphosphate reductase alpha chain: CLJ08_06430; ribonucleoside-diphosphate reductase beta chain: CLJ08_06435.
Step 6: dCDP => dCTP. ATP + dCDP <=> ADP + dCTP (R02326, EC 2.7.4.6). Catalysed by nucleoside-diphosphate kinase: CLJ08_08265.
Step 7: New starting compound: UDP => dUDP. dUDP + Thioredoxin disulfide + H2O <=> Thioredoxin + UDP (R02018, EC 1.17.4.1). Catalysed by ribonucleoside-diphosphate reductase alpha chain: CLJ08_06430; ribonucleoside-diphosphate reductase beta chain: CLJ08_06435.
Step 8: dUDP => dUTP. ATP + dUDP <=> ADP + dUTP (R02331, EC 2.7.4.6). Catalysed by nucleoside-diphosphate kinase: CLJ08_08265.

Adenine ribonucleotide degradation, AMP => Urate (module M00958, partly present):
Step 1: AMP => IMP. Reaction R00181.
Step 2: IMP => Inosine. IMP + H2O <=> Inosine + Orthophosphate (R01126, EC 3.1.3.5, 3.1.3.-). Catalysed by 5'/3'-nucleotidase: CLJ08_18840; GMP/IMP 5'-nucleotidase: CLJ08_14080.
Step 3: From the substrate of step 1: AMP => Adenosine. AMP + H2O <=> Adenosine + Orthophosphate (R00183, EC 3.1.3.5). Catalysed by 5'/3'-nucleotidase: CLJ08_18840.
Step 4: Adenosine => Inosine. Reaction R01560.
Step 5: Inosine <=> Hypoxanthine. Inosine + Orthophosphate <=> Hypoxanthine + alpha-D-Ribose 1-phosphate (R01863, EC 2.4.2.1). Catalysed by purine/pyrimidine-nucleoside phosphorylase: CLJ08_21070.
Step 6: Hypoxanthine => Xanthine. Hypoxanthine + NAD+ + H2O <=> Xanthine + NADH + H+ (R01768, EC 1.17.1.4). Catalysed by xanthine dehydrogenase small subunit: xdhA (CLJ08_20910); xanthine dehydrogenase large subunit: xdhB (CLJ08_20905); xanthine dehydrogenase YagT iron-sulfur-binding subunit: CLJ08_01570.
Step 7: Xanthine => Urate. Xanthine + NAD+ + H2O <=> Urate + NADH + H+ (R02103, EC 1.17.1.4). Catalysed by xanthine dehydrogenase small subunit: xdhA; xanthine dehydrogenase large subunit: xdhB; xanthine dehydrogenase YagT iron-sulfur-binding subunit: CLJ08_01570.

Guanine ribonucleotide biosynthesis, IMP => GDP,GTP (module M00050, partly present):
Step 1: IMP => Xanthosine 5'-phosphate. Reaction R01130.
Step 2: Xanthosine 5'-phosphate => GMP. ATP + Xanthosine 5'-phosphate + Ammonia <=> AMP + Diphosphate + GMP (R01230, EC 6.3.5.2). Catalysed by GMP synthase (glutamine-hydrolysing): CLJ08_18190. Alternatively: ATP + Xanthosine 5'-phosphate + L-Glutamine + H2O <=> AMP + Diphosphate + GMP + L-Glutamate (R01231, EC 6.3.5.2). Catalysed by GMP synthase (glutamine-hydrolysing): CLJ08_18190.
Step 3: GMP <=> GDP. Reaction R00332.
Step 4: GDP <=> GTP. ATP + GDP <=> ADP + GTP (R00330, EC 2.7.4.6). Catalysed by nucleoside-diphosphate kinase: CLJ08_08265.

Guanine ribonucleotide degradation, GMP => Urate (module M00959, partly present):
Step 1: GMP => Guanosine. GMP + H2O <=> Guanosine + Orthophosphate (R01227, EC 3.1.3.5, 3.1.3.-). Catalysed by 5'/3'-nucleotidase: CLJ08_18840; GMP/IMP 5'-nucleotidase: CLJ08_14080.
Step 2: Guanosine <=> Guanine. Guanosine + Orthophosphate <=> Guanine + alpha-D-Ribose 1-phosphate (R02147, EC 2.4.2.1). Catalysed by purine/pyrimidine-nucleoside phosphorylase: CLJ08_21070.
Step 3: Guanine => Xanthine. Reaction R01676.
Step 4: Xanthine => Urate. Reaction R02103 (xdhA, xdhB, CLJ08_01570), as in step 7 of module M00958.

Further reactions:
  5-Hydroxyisourate => 5-Hydroxy-2-oxo-4-ureido-2,5-dihydro-1H-imidazole-5-carboxylate. 5-Hydroxyisourate + H2O <=> 5-Hydroxy-2-oxo-4-ureido-2,5-dihydro-1H-imidazole-5-carboxylate (R06601, EC 3.5.2.17). Catalysed by 5-hydroxyisourate hydrolase: uraH (CLJ08_20875).
  5-Hydroxy-2-oxo-4-ureido-2,5-dihydro-1H-imidazole-5-carboxylate => (S)-Allantoin. 5-Hydroxy-2-oxo-4-ureido-2,5-dihydro-1H-imidazole-5-carboxylate <=> (S)-Allantoin + CO2 (R06604, EC 4.1.1.97). Catalysed by 2-oxo-4-hydroxy-4-carboxy-5-ureidoimidazoline decarboxylase: uraD (CLJ08_20865).
  ADP <=> ATP. ATP + NDP <=> ADP + Nucleoside triphosphate (R00331, EC 2.7.4.6). Catalysed by nucleoside-diphosphate kinase: CLJ08_08265.
  AMP => Adenine. AMP + H2O <=> Adenine + D-Ribose 5-phosphate (R00182, EC 3.2.2.4). Catalysed by AMP nucleosidase: amn (CLJ08_16025).
  Adenine => Hypoxanthine. Adenine + H2O <=> Hypoxanthine + Ammonia (R01244, EC 3.5.4.2). Catalysed by adenine deaminase: CLJ08_16700.
  dAMP <=> Deoxyadenosine. dAMP + H2O <=> Deoxyadenosine + Orthophosphate (R02088, EC 3.1.3.5). Catalysed by 5'/3'-nucleotidase: CLJ08_18840.
  Adenosine <=> Adenine. Adenosine + Orthophosphate <=> Adenine + alpha-D-Ribose 1-phosphate (R01561, EC 2.4.2.1). Catalysed by purine/pyrimidine-nucleoside phosphorylase: CLJ08_21070.
  Xanthosine 5'-phosphate => Xanthosine. Xanthosine 5'-phosphate + H2O <=> Xanthosine + Orthophosphate (R02719, EC 3.1.3.5). Catalysed by 5'/3'-nucleotidase: CLJ08_18840.
  Xanthosine <=> Xanthine. Xanthosine + Orthophosphate <=> Xanthine + alpha-D-Ribose 1-phosphate (R02297, EC 2.4.2.1). Catalysed by purine/pyrimidine-nucleoside phosphorylase: CLJ08_21070.
  (S)-Ureidoglycolate <=> Urea + Glyoxylate. (S)-Ureidoglycolate <=> Glyoxylate + Urea (R00776, EC 4.3.2.3). Catalysed by ureidoglycolate lyase: CLJ08_20860.
  Urea => HCO3- + Ammonia. Urea + 2 H2O <=> HCO3- + 2 Ammonia (R13420, EC 3.5.1.5). Catalysed by urease subunit alpha: ureC (CLJ08_00820); urease subunit gamma: CLJ08_00830.
  Carbamoyl phosphate => HCO3- + Ammonia. ATP + Ammonia + HCO3- <=> ADP + Carbamoyl phosphate + H2O (R00150, EC 2.7.2.2). Catalysed by carbamate kinase: arcC (CLJ08_18015).
  dGTP => dGMP. dGTP + H2O <=> dGMP + Diphosphate (R01855, EC 3.6.1.-). Catalysed by XTP/dITP diphosphohydrolase: rdgB (CLJ08_14455).
  dGMP <=> Deoxyguanosine. dGMP + H2O <=> Deoxyguanosine + Orthophosphate (R01968, EC 3.1.3.5). Catalysed by 5'/3'-nucleotidase: CLJ08_18840.
  dZDP => dZTP. dZDP + ATP <=> dZTP + ADP (R12853, EC 2.7.4.6). Catalysed by nucleoside-diphosphate kinase: CLJ08_08265.
  GTP => Guanosine 3'-diphosphate 5'-triphosphate. ATP + GTP <=> AMP + Guanosine 3'-diphosphate 5'-triphosphate (R00429, EC 2.7.6.5). Catalysed by GTP pyrophosphokinase: CLJ08_06305.
  Guanosine 3'-diphosphate 5'-triphosphate <=> Guanosine 3',5'-bis(diphosphate). Guanosine 3'-diphosphate 5'-triphosphate + H2O <=> Guanosine 3',5'-bis(diphosphate) + Orthophosphate (R03409, EC 3.6.1.11, 3.6.1.40). Catalysed by exopolyphosphatase / guanosine-5'-triphosphate,3'-diphosphate pyrophosphatase: ppx (CLJ08_13870).
  IDP <=> ITP. ATP + IDP <=> ADP + ITP (R00722, EC 2.7.4.6). Catalysed by nucleoside-diphosphate kinase: CLJ08_08265.
  ITP => IMP. ITP + H2O <=> IMP + Diphosphate (R00720, EC 3.6.1.66). Catalysed by XTP/dITP diphosphohydrolase: rdgB.
  ADP-ribose => D-Ribose 5-phosphate. ADP-ribose + H2O <=> AMP + D-Ribose 5-phosphate (R01054, EC 3.6.1.13, 3.6.1.-). Catalysed by ADP-ribose diphosphatase: nudF (CLJ08_10165); ADP compounds hydrolase: CLJ08_14085.
  XTP => Xanthosine 5'-phosphate. XTP + H2O <=> Xanthosine 5'-phosphate + Diphosphate (R02720, EC 3.6.1.66). Catalysed by XTP/dITP diphosphohydrolase: rdgB.
  dIDP <=> dITP. ATP + dIDP <=> ADP + dITP (R03530, EC 2.7.4.6). Catalysed by nucleoside-diphosphate kinase: CLJ08_08265.
  dITP => 2'-Deoxyinosine 5'-phosphate. dITP + H2O <=> 2'-Deoxyinosine 5'-phosphate + Diphosphate (R03531, EC 3.6.1.66). Catalysed by XTP/dITP diphosphohydrolase: rdgB.
  3'-AMP => Adenosine. 3'-AMP + H2O <=> Adenosine + Orthophosphate (R01562, EC 3.1.3.6). Catalysed by 5'/3'-nucleotidase: CLJ08_18840.
  Guanosine 3'-phosphate => Guanosine. Guanosine 3'-phosphate + H2O <=> Guanosine + Orthophosphate (R02148, EC 3.1.3.6). Catalysed by 5'/3'-nucleotidase: CLJ08_18840.
  Adenylyl sulfate => 3'-Phosphoadenylyl sulfate. ATP + Adenylyl sulfate <=> ADP + 3'-Phosphoadenylyl sulfate (R00509, EC 2.7.1.25). Catalysed by adenylylsulfate kinase: cysC (CLJ08_05415), cysC (CLJ08_16205).

Modules complete in this genome:
  De novo purine biosynthesis, PRPP + glutamine => IMP (M00048)
  Adenine ribonucleotide biosynthesis, IMP => ADP,ATP (M00049)
  Deoxyribonucleotide biosynthesis, ADP/GDP/CDP/UDP => dATP/dGTP/dCTP/dUTP (M00053)
